Organism: Thermostichus lividus PCC 6715, genome GCF_002754935.1 (Cyanobacteriota); 10 of 18 orthologous groups of one pathway present.

- GpsA, Glycerol-3-phosphate dehydrogenase (COG0240; EC 1.1.1.94): BRW62_RS11460 (WP_099799531.1, 309 aa)
  (1) sn-glycerol 3-phosphate + NAD(+) = dihydroxyacetone phosphate + NADH + H(+). (2) sn-glycerol 3-phosphate + NADP(+) = dihydroxyacetone phosphate + NADPH + H(+)
- GldA, Glycerol dehydrogenase (COG0371; EC 1.1.1.6): BRW62_RS11560 (WP_227517408.1, 304 aa), BRW62_RS14195 (WP_227517407.1, 87 aa)
  glycerol + NAD(+) = dihydroxyacetone + NADH + H(+)
- LldD, Isopentenyl-diphosphate delta-isomerase (COG1304; EC 5.3.3.2): BRW62_RS09610 (WP_227517353.1, 342 aa)
  isopentenyl diphosphate = dimethylallyl diphosphate
- Dxr, 1-deoxy-D-xylulose 5-phosphate reductoisomerase (COG0743; EC 1.1.1.267): BRW62_RS11925 (WP_198406041.1, 395 aa)
  2-C-methyl-D-erythritol 4-phosphate + NADP(+) = 1-deoxy-D-xylulose 5-phosphate + NADPH + H(+)
- IspA, Geranylgeranyl pyrophosphate synthase (COG0142; EC 2.5.1.10): BRW62_RS02275 (WP_099798096.1, 323 aa), BRW62_RS03395 (WP_227517542.1, 231 aa), BRW62_RS13725 (WP_227517543.1, 87 aa)
  isopentenyl diphosphate + (2E)-geranyl diphosphate = (2E,6E)-farnesyl diphosphate + diphosphate
- IspD, 2-C-methyl-D-erythritol 4-phosphate cytidylyltransferase (COG1211; EC 2.7.7.60): BRW62_RS07915 (WP_099798990.1, 240 aa)
  2-C-methyl-D-erythritol 4-phosphate + CTP + H(+) = 4-CDP-2-C-methyl-D-erythritol + diphosphate
- IspE, 4-diphosphocytidyl-2-C-methyl-D-erythritol 2-phosphate synthase (COG1947; EC 2.7.1.148): BRW62_RS02800 (WP_099798191.1, 311 aa)
  4-CDP-2-C-methyl-D-erythritol + ATP = 4-CDP-2-C-methyl-D-erythritol 2-phosphate + ADP + H(+)
- IspF, 2-C-methyl-D-erythritol 2,4-cyclodiphosphate synthase (COG0245; EC 4.6.1.12): BRW62_RS06645 (WP_099798793.1, 159 aa)
  4-CDP-2-C-methyl-D-erythritol 2-phosphate = 2-C-methyl-D-erythritol 2,4-cyclic diphosphate + CMP
- IspG, 4-hydroxy-3-methylbut-2-enyl diphosphate synthase IspG/GcpE (COG0821; EC 1.17.7.1;EC 1.17.7.3): BRW62_RS02945 (WP_099798211.1, 405 aa)
  (2E)-4-hydroxy-3-methylbut-2-enyl diphosphate + 2 oxidized [2Fe-2S]-[ferredoxin] + H2O = 2-C-methyl-D-erythritol 2,4-cyclic diphosphate + 2 reduced [2Fe-2S]-[ferredoxin] + H(+); (2E)-4-hydroxy-3-methylbut-2-enyl diphosphate + oxidized [flavodoxin] + H2O + 2 H(+) = 2-C-methyl-D-erythritol 2,4-cyclic diphosphate + reduced [flavodoxin]
- IspH, 4-Hydroxy-3-methylbut-2-enyl diphosphate reductase IspH (COG0761; EC 1.17.7.4): BRW62_RS11590 (WP_250644935.1, 307 aa), BRW62_RS14675 (WP_250644936.1, 93 aa)
  (1) isopentenyl diphosphate + 2 oxidized [2Fe-2S]-[ferredoxin] + H2O = (2E)-4-hydroxy-3-methylbut-2-enyl diphosphate + 2 reduced [2Fe-2S]-[ferredoxin] + 2 H(+). (2) dimethylallyl diphosphate + 2 oxidized [2Fe-2S]-[ferredoxin] + H2O = (2E)-4-hydroxy-3-methylbut-2-enyl diphosphate + 2 reduced [2Fe-2S]-[ferredoxin] + 2 H(+)
Not found in this genome: GlpA (COG0578), DAK1 (COG2376), PksG (COG3425), HMG1 (COG1257), ERG12 (COG1577), ERG8 (COG3890), MVD1 (COG3407), Idi (COG1443)

Pathway or system: Isoprenoid biosynthesis.
